L-lysine biosynthesis via DAP pathway in Alkalispirochaeta americana

Class: Amino-acid biosynthesis. Proteins placed by automatic annotation (unreviewed entries).

Sub-pathway: (S)-tetrahydrodipicolinate from L-aspartate
Step 1 of 4: aspartate kinase (EC 2.7.2.4). Genes: SAMN05920897_107111 (A0A1N6S2B7), SAMN05920897_11354 (A0A1N6UX46)
  L-aspartate + ATP = 4-phospho-L-aspartate + ADP [RHEA:23776]
Step 2 of 4: aspartate-semialdehyde dehydrogenase (EC 1.2.1.11). Genes: asd (SAMN05920897_11353, A0A1N6UX51)
  L-aspartate 4-semialdehyde + phosphate + NADP(+) = 4-phospho-L-aspartate + NADPH + H(+) [RHEA:24284]
Step 3 of 4: 4-hydroxy-tetrahydrodipicolinate synthase (EC 4.3.3.7). Genes: dapA (SAMN05920897_11849, A0A1N6WQW5)
  L-aspartate 4-semialdehyde + pyruvate = (2S,4S)-4-hydroxy-2,3,4,5-tetrahydrodipicolinate + H2O + H(+) [RHEA:34171]

Sub-pathway: L-lysine from DL-2,6-diaminopimelate
Step 1 of 1: diaminopimelate decarboxylase (EC 4.1.1.20). Genes: lysA (SAMN05920897_10752, A0A1N6RXC3)
  meso-2,6-diaminopimelate + H(+) = L-lysine + CO2 [RHEA:15101]

Sub-pathway: LL-2,6-diaminopimelate from (S)-tetrahydrodipicolinate (aminotransferase route)
Step 1 of 1: LL-diaminopimelate aminotransferase (EC 2.6.1.83). Genes: dapL (SAMN05920897_101166, A0A1N6NB55)
  (2S,6S)-2,6-diaminopimelate + 2-oxoglutarate = (S)-2,3,4,5-tetrahydrodipicolinate + L-glutamate + H2O + H(+) [RHEA:23988]
